# RNA processing > pre-mRNA splicing > spliceosome-associated non-snRNP MOS4-associated complex (MAC) > core components > component MAC3

Organism: Setaria viridis
Source: MapMan bin assignment (PLAZA 5.0)

Genes assigned to this bin (1):
- LOC117839003 (pre-mRNA-processing factor 19)

Identifier: 16.2.5.1.4
Parent bin: RNA processing > pre-mRNA splicing > spliceosome-associated non-snRNP MOS4-associated complex (MAC) > core components
